GMP biosynthesis in Virgisporangium aliadipatigenens

Class: Purine metabolism. Proteins placed by automatic annotation (unreviewed entries).

Sub-pathway: GMP from XMP (L-Gln route)
Step 1 of 1: GMP synthase (glutamine-hydrolyzing) (EC 6.3.5.2). Genes: guaA_1 (Val02_16430, A0A8J4DPU0)
  XMP + L-glutamine + ATP + H2O = GMP + L-glutamate + AMP + diphosphate + 2 H(+) [RHEA:11680]
